Lycopene catabolism

Organism: Lupinus angustifolius
Source: Plant Reactome R-LAN-9609352; GO: lycopene catabolic process (GO:1901176)

Inferred computationally, by protein orthology, from the curated rice pathway; names of forms and residue numbers follow that pathway's proteins.

Parent pathway: Secondary metabolism

Steps (the source gives no order):

Step 1. 4,8,13-trimethylhexadeca-heptaenedial biosynthesis from lycopene
Inputs: trans-lycopene + O2
Outputs: pseudoionone + 4,8,13-trimethylhexadeca-heptaenedial
Takes place in: plastid stroma
Where:
  trans-lycopene = lycopene

Step 2. 4,9,13-trimethyltetradeca-2,4,6,8,10,12-hexaene-1,14-dial biosynthesis from lycopene
Inputs: trans-lycopene + O2
Outputs: pseudoionone + 4,9,13-trimethyltetradeca-2,4,6,8,10,12-hexaene-1,14-dial
Takes place in: plastid stroma

Step 3. 4,9-dimethyldodeca-2,4,6,8,10-pentaene-1,12-dial biosynthesis from lycopene
Inputs: trans-lycopene + O2
Outputs: pseudoionone + 4,9-dimethyldodeca-2,4,6,8,10-pentaene-1,12-dial
Takes place in: plastid stroma
Catalyst: Homologues of CCD1 [cytosol], carotenoid dioxygenase activity
Where:
  4,9-dimethyldodeca-2,4,6,8,10-pentaene-1,12-dial = 4,9-dimethyldodeca-2,4,6,8,10-pentaenedial
  Homologues of CCD1 = any of LOC109352182, LOC109355006

Participating genes (2): LOC109352182, LOC109355006